Organism: Bilophila wadsworthia 3_1_6. Proteins placed by automatic annotation (unreviewed entries).

Sub-pathway: 2-hydroxy-3-oxobutyl phosphate from D-ribulose 5-phosphate
Step 1 of 1: 3,4-dihydroxy-2-butanone-4-phosphate synthase (EC 4.1.99.12). Genes: ribB (HMPREF0179_02442, E5Y8C4)
  D-ribulose 5-phosphate = (2S)-2-hydroxy-3-oxobutyl phosphate + formate + H(+) [RHEA:18457]
Step 1 of 1: 3,4-dihydroxy-2-butanone-4-phosphate synthase (EC 4.1.99.12); GTP cyclohydrolase II (EC 3.5.4.25). Genes: ribBA (HMPREF0179_01023, E5Y4B1)
  D-ribulose 5-phosphate = (2S)-2-hydroxy-3-oxobutyl phosphate + formate + H(+) [RHEA:18457]
  GTP + 4 H2O = 2,5-diamino-6-hydroxy-4-(5-phosphoribosylamino)-pyrimidine + formate + 2 phosphate + 3 H(+) [RHEA:23704]

Sub-pathway: 5-amino-6-(D-ribitylamino)uracil from GTP
Step 2 of 4: diaminohydroxyphosphoribosylaminopyrimidine deaminase (EC 3.5.4.26); 5-amino-6-(5-phosphoribosylamino)uracil reductase (EC 1.1.1.193). Genes: HMPREF0179_01025 (E5Y4B3)
  2,5-diamino-6-hydroxy-4-(5-phosphoribosylamino)-pyrimidine + H2O + H(+) = 5-amino-6-(5-phospho-D-ribosylamino)uracil + NH4(+) [RHEA:21868]
  5-amino-6-(5-phospho-D-ribitylamino)uracil + NADP(+) = 5-amino-6-(5-phospho-D-ribosylamino)uracil + NADPH + H(+) [RHEA:17845]

Sub-pathway: riboflavin from 2-hydroxy-3-oxobutyl phosphate and 5-amino-6-(D-ribitylamino)uracil
Step 1 of 2: 6,7-dimethyl-8-ribityllumazine synthase (EC 2.5.1.78). Genes: ribH (HMPREF0179_01022, E5Y4B0)
  (2S)-2-hydroxy-3-oxobutyl phosphate + 5-amino-6-(D-ribitylamino)uracil = 6,7-dimethyl-8-(1-D-ribityl)lumazine + phosphate + 2 H2O + H(+) [RHEA:26152]

Pathway: riboflavin biosynthesis (cofactor biosynthesis) in Bilophila wadsworthia 3_1_6.
